Organism: Grimontia marina. Proteins placed by automatic annotation (unreviewed entries).

Sub-pathway: xanthine from guanine
Step 1 of 1: guanine deaminase (EC 3.5.4.3). Genes: guaD (GMA8713_01755, A0A128F4K9)
  guanine + H2O + H(+) = xanthine + NH4(+) [RHEA:14665]

Pathway: guanine degradation (purine metabolism) in Grimontia marina.
